Glutamine biosynthesis in Oleispira antarctica RB-8

Genome GCA_000967895.1 (Gammaproteobacteria); 6 of 6 orthologous groups present.

- GdhA, Glutamate dehydrogenase (COG0334; EC 1.4.1.2;EC 1.4.1.4): OLEAN_C05470 (CCK74723.1, 450 aa)
  L-glutamate + NAD(+) + H2O = 2-oxoglutarate + NH4(+) + NADH + H(+); L-glutamate + NADP(+) + H2O = 2-oxoglutarate + NH4(+) + NADPH + H(+)
- GlnA, Glutamine synthetase (COG0174; EC 6.3.1.2): OLEAN_C01180 (CCK74294.1, 468 aa)
  L-glutamate + NH4(+) + ATP = L-glutamine + ADP + phosphate + H(+)
- GltB1, Glutamate synthase domain 1 (COG0067; EC 1.4.1.13): OLEAN_C36320 (CCK77808.1, 1488 aa)
  2 L-glutamate + NADP(+) = L-glutamine + 2-oxoglutarate + NADPH + H(+)
- GltB2, Glutamate synthase domain 2 (COG0069; EC 1.4.1.13): OLEAN_C01480 (CCK74324.1, 560 aa), OLEAN_C36320 (CCK77808.1, 1488 aa)
  2 L-glutamate + NADP(+) = L-glutamine + 2-oxoglutarate + NADPH + H(+)
- GltB3, Glutamate synthase domain 3 (COG0070; EC 1.4.1.13): OLEAN_C36320 (CCK77808.1, 1488 aa)
  2 L-glutamate + NADP(+) = L-glutamine + 2-oxoglutarate + NADPH + H(+)
- GltD, NADPH-dependent glutamate synthase small chain (COG0493; EC 1.4.1.13): OLEAN_C13580 (CCK75534.1, 689 aa), OLEAN_C32060 (CCK77382.1, 681 aa), OLEAN_C36310 (CCK77807.1, 472 aa)
  2 L-glutamate + NADP(+) = L-glutamine + 2-oxoglutarate + NADPH + H(+)
